Clusters of the STRING functional association network
Organism: Aneurinibacillus aneurinilyticus ATCC 12856

Mostly uncharacterized, incl. Nitroreductase, and CBS domain: ERI10944.1, ERI10945.1, ERI10726.1, ERI10727.1, ERI10728.1, ERI10729.1, ERI10730.1, ERI10731.1, ERI10732.1, ERI10149.1, ERI10154.1, ERI10155.1, ERI10156.1, ERI10157.1, ERI10158.1, ERI10159.1, ERI10160.1, ERI09258.1, ERI09259.1, ERI08956.1, ERI08957.1, ERI08958.1, ERI08591.1, ERI08592.1, ERI08594.1, ERI08595.1, ERI07935.1, ERI07936.1, ERI06624.1, ERI06625.1, ERI06626.1, ERI06627.1, ERI06628.1, ERI06629.1, ERI06630.1
Mostly uncharacterized, incl. Nitroreductase, and HSP20-like chaperone: ERI10726.1, ERI10727.1, ERI10728.1, ERI10729.1, ERI10730.1, ERI10731.1, ERI10732.1, ERI09258.1, ERI09259.1, ERI08956.1, ERI08957.1, ERI08958.1, ERI06624.1, ERI06625.1, ERI06626.1, ERI06627.1, ERI06628.1, ERI06629.1, ERI06630.1
Mixed, incl. Nitroreductase, and HSP20-like chaperone: ERI10726.1, ERI10727.1, ERI10728.1, ERI10729.1, ERI10730.1, ERI10731.1, ERI10732.1, ERI09258.1, ERI09259.1, ERI08956.1, ERI08957.1, ERI08958.1, ERI06628.1
Mixed, incl. HSP20-like chaperone, and Nitroreductase: ERI10728.1, ERI10729.1, ERI10730.1, ERI10731.1, ERI10732.1, ERI06628.1
Mixed, incl. Manganese/iron superoxide dismutase, and Acetyltransferase (GNAT) domain: ERI06624.1, ERI06625.1, ERI06626.1, ERI06627.1, ERI06629.1, ERI06630.1
Mostly uncharacterized, incl. CBS domain, and HI0933-like protein: ERI10944.1, ERI10945.1, ERI10149.1, ERI10154.1, ERI10155.1, ERI10156.1, ERI10157.1, ERI10158.1, ERI10159.1, ERI10160.1, ERI08591.1, ERI08592.1, ERI08594.1, ERI08595.1, ERI07935.1, ERI07936.1
Mixed, incl. HI0933-like protein, and Protein of unknown function DUF485: ERI10156.1, ERI10157.1, ERI10158.1, ERI10159.1, ERI10160.1
Mixed, incl. HPr(Ser) kinase/phosphorylase-like, N-terminal domain superfamily, and Rhodanese Homology Domain: ERI10944.1, ERI10945.1, ERI08591.1, ERI08592.1, ERI08594.1, ERI08595.1, ERI07935.1, ERI07936.1
Mostly uncharacterized, incl. Capsule synthesis protein, CapA, and Alkaline shock protein Asp23: ERI11543.1, ERI11544.1, ERI11545.1, ERI11192.1, ERI11193.1, ERI11194.1, ERI11195.1, ERI10509.1, ERI10510.1, ERI10512.1, ERI10513.1, ERI10514.1, ERI10516.1, ERI10517.1, ERI10301.1, ERI10303.1, ERI09891.1, ERI09892.1, ERI09894.1, ERI09896.1, ERI09897.1, ERI09898.1, ERI09542.1, ERI09543.1, ERI09152.1, ERI09153.1, ERI09154.1, ERI09155.1, recG, ERI08654.1, ERI08556.1, ERI08557.1, ERI08558.1, ERI08559.1, ERI08560.1, ERI08561.1, ERI08562.1, ERI08579.1, ERI08580.1, ERI08610.1, ERI08611.1, ERI08256.1, ERI07915.1, ERI07916.1, ERI07917.1, ERI05908.1, ERI05909.1, ERI05910.1, ERI05911.1, ERI05925.1, ERI05025.1, ERI04858.1, ERI04859.1, ERI04860.1, ERI04861.1
Mostly uncharacterized, incl. Capsule synthesis protein, CapA, and Peptidoglycan-based cell wall: ERI11543.1, ERI11544.1, ERI11545.1, ERI11192.1, ERI11193.1, ERI11194.1, ERI11195.1, ERI09891.1, ERI09892.1, ERI09894.1, ERI09896.1, ERI09897.1, ERI09898.1, ERI09542.1, ERI09543.1, ERI08654.1, ERI08556.1, ERI08557.1, ERI08558.1, ERI08559.1, ERI08560.1, ERI08561.1, ERI08562.1, ERI08579.1, ERI08580.1, ERI07915.1, ERI07916.1, ERI07917.1, ERI05908.1, ERI05909.1, ERI05910.1, ERI05911.1, ERI05925.1, ERI05025.1
Mostly uncharacterized, incl. Capsule synthesis protein, CapA, and AzlC protein: ERI11543.1, ERI11544.1, ERI11545.1, ERI11192.1, ERI11193.1, ERI11194.1, ERI11195.1, ERI09891.1, ERI09892.1, ERI09894.1, ERI09896.1, ERI09897.1, ERI09898.1, ERI09542.1, ERI09543.1, ERI08654.1, ERI08579.1, ERI08580.1, ERI05908.1, ERI05909.1, ERI05910.1, ERI05911.1, ERI05925.1
Mostly uncharacterized, incl. AzlC protein, and Glycosyl transferase family 2: ERI11543.1, ERI11544.1, ERI11545.1, ERI11192.1, ERI11193.1, ERI11194.1, ERI11195.1, ERI09542.1, ERI09543.1, ERI08654.1, ERI08579.1, ERI08580.1, ERI05908.1, ERI05909.1, ERI05910.1, ERI05911.1, ERI05925.1
Mostly uncharacterized, incl. Glycosyl transferase family 2, and Sulfuric ester hydrolase activity: ERI11543.1, ERI11544.1, ERI11545.1, ERI09542.1, ERI09543.1, ERI08654.1, ERI05908.1, ERI05909.1, ERI05910.1, ERI05911.1, ERI05925.1
Mixed, incl. Glycosyl transferase family 2, and Sulfuric ester hydrolase activity: ERI08654.1, ERI05909.1, ERI05910.1, ERI05911.1, ERI05925.1
Mixed, incl. MnmG, N-terminal domain, and RNA (guanine-N7)-methylation: ERI09315.1, rsmG, mnmG, mnmE, rnpA
Mixed, incl. DUF34/NIF3 superfamily, and tRNA (adenine-N1-)-methyltransferase activity: ERI09891.1, ERI09892.1, ERI09894.1, ERI09896.1, ERI09897.1, ERI09898.1
Mostly uncharacterized, incl. Single-stranded DNA-binding protein, and PD-(D/E)XK nuclease transposase sub-family: ERI08556.1, ERI08557.1, ERI08558.1, ERI08559.1, ERI08560.1, ERI08561.1, ERI08562.1, ERI07915.1, ERI07916.1, ERI07917.1, ERI05025.1
Mixed, incl. Single-stranded DNA-binding protein, and Domain of unknown function DUF418: ERI08557.1, ERI08558.1, ERI08559.1, ERI08560.1, ERI08561.1
Mixed, incl. PD-(D/E)XK nuclease transposase sub-family, and Capsule synthesis protein, CapA: ERI08556.1, ERI07915.1, ERI07916.1, ERI07917.1, ERI05025.1
Mostly uncharacterized, incl. Alkaline shock protein Asp23, and Alditol metabolic process: ERI10509.1, ERI10510.1, ERI10512.1, ERI10513.1, ERI10514.1, ERI10516.1, ERI10517.1, ERI10301.1, ERI10303.1, ERI09152.1, ERI09153.1, ERI09154.1, ERI09155.1, recG, ERI08610.1, ERI08611.1, ERI08256.1, ERI04858.1, ERI04859.1, ERI04860.1, ERI04861.1
Mixed, incl. Alditol metabolic process, and Protein of unknown function DUF1256: ERI10301.1, ERI10303.1, ERI09152.1, ERI09153.1, ERI09154.1, ERI09155.1, recG, ERI04858.1, ERI04859.1, ERI04860.1, ERI04861.1
Alditol metabolic process, and ATP-dependent DNA helicase RecG/Transcription-repair-coupling factor: ERI09152.1, ERI09153.1, ERI09154.1, ERI09155.1, recG
Mixed, incl. Cation:cation antiporter activity, and Alkaline shock protein Asp23: ERI10512.1, ERI10513.1, ERI10514.1, ERI10516.1, ERI10517.1
Mostly uncharacterized, incl. Oxidoreductase activity, acting on paired donors, with incorporation or reduction of molecular oxygen, and Sm domain: ERI11787.1, ERI11788.1, ERI11789.1, ERI11306.1, ERI10433.1, ERI09941.1, ERI09942.1, ERI09943.1, ERI09944.1, ERI09945.1, ERI08573.1, ERI08574.1, ERI08104.1, ERI07452.1, ERI07453.1, ERI07454.1, ERI07455.1, ERI07456.1, ERI05642.1, ERI05643.1, ERI05644.1, ERI05645.1, ERI05587.1, ERI05588.1, ERI05589.1, ERI05590.1, ERI05591.1, miaA, hfq, ERI05594.1, hfq-2
Mostly uncharacterized, incl. Sm domain, and Luciferase-like domain: ERI11787.1, ERI11788.1, ERI11789.1, ERI11306.1, ERI10433.1, ERI08573.1, ERI08574.1, ERI08104.1, ERI05642.1, ERI05643.1, ERI05644.1, ERI05645.1, ERI05587.1, ERI05588.1, ERI05589.1, ERI05590.1, ERI05591.1, miaA, hfq, ERI05594.1, hfq-2
Mixed, incl. Sm domain, and Luciferase-like domain: ERI10433.1, ERI08104.1, ERI05642.1, ERI05643.1, ERI05644.1, ERI05645.1, ERI05587.1, ERI05588.1, ERI05589.1, ERI05590.1, ERI05591.1, miaA, hfq, ERI05594.1, hfq-2
Mixed, incl. Sm domain, and rRNA (guanine) methyltransferase activity: ERI08104.1, ERI05587.1, ERI05588.1, ERI05589.1, ERI05590.1, ERI05591.1, miaA, hfq, ERI05594.1, hfq-2
Sm domain, and rRNA (guanine) methyltransferase activity: ERI05591.1, miaA, hfq, ERI05594.1, hfq-2
Mixed, incl. Luciferase-like domain, and NADPH-dependent FMN reductase-like: ERI10433.1, ERI05642.1, ERI05643.1, ERI05644.1, ERI05645.1
Mixed, incl. Oxidoreductase activity, acting on single donors with incorporation of molecular oxygen, incorporation of two atoms of oxygen, and Luciferase-like domain: ERI11787.1, ERI11788.1, ERI11789.1, ERI11306.1, ERI08573.1, ERI08574.1
Mixed, incl. Chromate transport, and Transcriptional regulator MarR-type, conserved site: ERI09941.1, ERI09942.1, ERI09943.1, ERI09944.1, ERI09945.1, ERI07452.1, ERI07453.1, ERI07454.1, ERI07455.1, ERI07456.1
Mixed, incl. Transcriptional regulator MarR-type, conserved site, and Oxidoreductase activity, acting on paired donors, with incorporation or reduction of molecular oxygen, reduced flavin or flavoprotein as one donor, and incorporation of one atom of oxygen: ERI07452.1, ERI07453.1, ERI07454.1, ERI07455.1, ERI07456.1
Chromate transport, and Response to amino acid: ERI09941.1, ERI09942.1, ERI09943.1, ERI09944.1, ERI09945.1
Mixed, incl. K homology domain-like, alpha/beta, and GTPase regulator activity: ERI09178.1, ERI09181.1, ERI09182.1, rimM, trmD, ERI09187.1, rnhB, ERI09189.1, ERI09190.1, ERI09191.1, ERI09192.1, ERI09193.1, ERI09196.1, ERI04870.1
Mostly uncharacterized, incl. Terpenoid cyclases/protein prenyltransferase alpha-alpha toroid, and Protein import: ERI11756.1, ERI11714.1, ERI11715.1, ERI11716.1, ERI11717.1, ERI11651.1, ERI11652.1, ERI11653.1, ERI11621.1, ERI11622.1, ERI11351.1, ERI11025.1, ERI10943.1, ERI10935.1, ERI10936.1, ERI10937.1, ERI10733.1, ERI10734.1, ERI10735.1, ERI10486.1, ERI10360.1, ERI10252.1, ERI10254.1, ERI10145.1, ERI10013.1, ERI09515.1, ERI09516.1, ERI09517.1, ERI09518.1, ERI09540.1, ERI08071.1, ERI07610.1, ERI07136.1, ERI07137.1, ERI07118.1, ERI07119.1, ERI06679.1, ERI06255.1, ERI04318.1, ERI04319.1, ERI04320.1, ERI04322.1, ERI04323.1, ERI04325.1, ERI04261.1, ERI04159.1, ERI04160.1, ERI04161.1, ERI04162.1, ERI04163.1, ERI04164.1, ERI04165.1, ERI04166.1, ERI04167.1, ERI04168.1, ERI04169.1, ERI04170.1
Mixed, incl. Protein import, and SGNH hydrolase superfamily: ERI11756.1, ERI11714.1, ERI11715.1, ERI11716.1, ERI11717.1, ERI11351.1, ERI11025.1, ERI10943.1, ERI10935.1, ERI10936.1, ERI10937.1, ERI10733.1, ERI10734.1, ERI10735.1, ERI10486.1, ERI10360.1, ERI10252.1, ERI10254.1, ERI10145.1, ERI10013.1, ERI09515.1, ERI09516.1, ERI09517.1, ERI09518.1, ERI09540.1, ERI08071.1, ERI07610.1, ERI07136.1, ERI07137.1, ERI07118.1, ERI07119.1, ERI06679.1, ERI06255.1
Mixed, incl. Protein import, and SGNH hydrolase superfamily: ERI11756.1, ERI11714.1, ERI11715.1, ERI11716.1, ERI11717.1, ERI11351.1, ERI11025.1, ERI10733.1, ERI10734.1, ERI10735.1, ERI10486.1, ERI10360.1, ERI10252.1, ERI10254.1, ERI10145.1, ERI10013.1, ERI09540.1, ERI08071.1, ERI07610.1, ERI07136.1, ERI07137.1, ERI07118.1, ERI07119.1, ERI06679.1, ERI06255.1
Mixed, incl. SGNH hydrolase superfamily, and Peptidase S8, subtilisin, Ser-active site: ERI11351.1, ERI11025.1, ERI10733.1, ERI10734.1, ERI10735.1, ERI10486.1, ERI10013.1, ERI09540.1, ERI07136.1, ERI07137.1
Mixed, incl. FlhB HrpN YscU SpaS Family, and Subunit ChlI of Mg-chelatase: ERI09187.1, rnhB, ERI09189.1, ERI09190.1, ERI09191.1, ERI09192.1, ERI09196.1
SGNH hydrolase superfamily, and Sporulation: ERI11351.1, ERI10735.1, ERI10013.1, ERI07136.1, ERI07137.1
